Organism: Tarenaya hassleriana
Source: MapMan bin assignment (PLAZA 5.0)

Genes assigned to this bin (3):
- THA.LOC104815151
- THA.LOC104815051
- THA.LOC104816721

MapMan bin: RNA biosynthesis > RNA polymerase I-dependent transcription > transcription termination factor (TTF1)
Identifier: 15.2.6
Parent bin: RNA biosynthesis > RNA polymerase I-dependent transcription
